Organism: Zea mays M162W
Source: MaizeGDB_E2P2_M162W E2P2 pathway table (computationally predicted pathway/genome database)
The source copy stores no step order; order and directions below are inferred from shared metabolites.

Reaction steps:
1. a carboxy-adenylated [small subunit of molybdopterin synthase] + a [molybdopterin synthase sulfurtransferase]-S-sulfanyl-L-cysteine + a reduced two electron carrier => a thiocarboxylated [small subunit of molybdopterin synthase] + a [molybdopterin synthase sulfurtransferase]-L-cysteine + AMP + an oxidized electron carrier + H+ (EC 2.8.1.11)
   enzyme: molybdopterin synthase sulfurtransferase, encoded by Zm00033ab078320, Zm00033ab200660, Zm00033ab397140
   follows step 5
2. S-adenosyl-L-methionine + GTP + a reduced two electron carrier => (8S)-3',8-cyclo-7,8-dihydroguanosine 5'-triphosphate + L-methionine + 5'-deoxyadenosine + an oxidized electron carrier + H+ (EC 4.1.99.22)
   enzyme: GTP 3',8-cyclase, encoded by Zm00033ab084780, Zm00033ab258490
3. (8S)-3',8-cyclo-7,8-dihydroguanosine 5'-triphosphate => cyclic pyranopterin phosphate + diphosphate (EC 4.6.1.17)
   enzyme: cyclic pyranopterin monophosphate synthase, encoded by Zm00033ab084780
4. cyclic pyranopterin phosphate + 2 thiocarboxylated [small subunit of molybdopterin synthase] + H2O => molybdopterin + 2 small subunit of molybdopterin synthase + 3 H+ (EC 2.8.1.12)
   enzyme: molybdopterin synthase, encoded by Zm00033ab220720
   follows step 1
5. a small subunit of molybdopterin synthase + ATP + H+ => a carboxy-adenylated [small subunit of molybdopterin synthase] + diphosphate (EC 2.7.7.80)
   enzyme: molybdopterin-synthase adenylyltransferase, encoded by Zm00033ab078320, Zm00033ab200660, Zm00033ab397140
6. adenylyl-molybdopterin + molybdate + H+ => MoO2-molybdopterin cofactor + AMP + H2O (EC 2.10.1.1)
   enzyme: molybdopterin molybdotransferase, encoded by Zm00033ab070760, Zm00033ab458060

Genes (8): Zm00033ab078320, Zm00033ab200660, Zm00033ab397140, Zm00033ab084780, Zm00033ab258490, Zm00033ab220720, Zm00033ab070760, Zm00033ab458060

The pathway described above is: molybdenum cofactor biosynthesis

Identifier: PWY-6823
Pathway class: Molybdenum-Containing Cofactor Biosynthesis
Linked pathways: molybdopterin -> molybdenum cofactor biosynthesis
Evidence in the reference record: experimental

Summary (from the reference record of this pathway):
General Background The transition element molybdenum (Mo) has been long known as an essential micronutrient across the kingdoms of plants, animals, fungi and bacteria. However, molybdate itself is catalytically inactive and, with the exception of bacterial nitrogenase, needs to be activated through complexation by a special cofactor. There are several molybdenum cofactors, including molybdopterin (MPT), guanylyl molybdenum cofactor (MGD), cytidylyl molybdenum cofactor, or others [PMID 1587808]. The chemical nature and biosynthesis of molybdenum cofactors have been investigated in detail in bacteria [PMID 7836363, 8514783, 8514782, 1587808, 14761975] and plants [PMID 16669776, 16784786, 12147719, 16234918, 9421926]. All of the different cofactors are synthesized from molybdopterin (MPT). The variability of the molybdenum cofactors found in bacteria is achieved by the attachment of GMP, AMP, IMP, or CMP to the phosphate group of MPT. The MPT structure is conserved in all organisms and it has been demonstrated that its biosynthesis is preserved in bacteria and plants alike. It is produced from GTP via cyclic pyranopterin monophosphate (precursor Z) in two steps catalyzed by cyclic pyranopterin monophosphate synthase and molybdopterin synthase [PMID 7890743]. The small subunits of MPT synthases from different organisms (such as the bacterial MoaD protein) contain a double glycine motif at the C terminus. The free carboxylate group of the terminal glycine is activated by an accessory protein (MoeB in bacteria, MOCS3 in humans and Cnx5 in plants) to a carboxy-adenylate form, which is then sulfurylated by a sulfurase, resulting in a thiocarboxylate. Each small subunit in the complex donates the sulfur atom of the thiocarboxylate to cyclic pyranopterin monophosphate, resulting in formation of molybdopterin [PMID 11459846]. The insertion of Mo into molybdopterin, forming the biologically active prosthetic group, is catalyzed in eukaryotes by a multifunctional two-domain protein. The protein first activates molybdopterin to adenylyl-molybdopterin [PMID 15504727, 9341109, 11554796, 12590921, 10823911] and then inserts molybdate into the cofactor in a step that involves AMP cleavage [PMID 16636046, 15504727]. In a somewhat analogous manner, in Escherichia coli the MoeA protein mediates ligation of Mo to molybdopterin while the MogA protein enhances this process in an ATP-dependent manner [PMID 17198377]. The insertion of Mo coincides with the release of copper bound to the molybdopterin dithiolate sulfur [PMID 15306815] which seems to play a more stabilizing role of MPT-AMP than being actively involved in Mo insertion [PMID 16636046]. About This Pathway A difference between the prokaryotic and eukaryotic pathways occurs early in the pathway. In the bacterial pathway, the cysteine desulfurase (IscS) transfers a sulfur atom from L-cysteine directly to the small subunit of the MPT synthase, MoaD. In the eukaryotic pathway the sulfur from L-cysteine is first transferred to a cysteine desulfurylase (NFS1) [PMID 18650437], which transfers it to the sulfurylase domain of MOCS3. The latter transfers the sulfur to the small subunit of the molybdopterin synthase. Other differences between the two pathways are at the enzyme level. Some of the eukaryotic enzymes are fusion proteins with two functional domains, each catalyzing a different step in the pathway, while the bacterial proteins are single domain enzymes and catalyze only a single step.
